One subsystem of AGORA2 Raoultella ornithinolytica 10 5246, a genome-scale metabolic model of Raoultella ornithinolytica 10 5246, version 2.01: 24 reactions and 34 genes.

1. Aminoacetone:Oxygen Oxidoreductase (Deaminating) (Flavin-Containing), EC 1.4.3.21, 1.4.3.4, 1.4.3.6
   ammonioacetone + Water + O2 -> Hydrogen peroxide + methylglyoxal + Ammonium  (cytosol)
   Genes: HMPREF9690_RS16070
   Rhea 28189; KEGG R02529; MetaNetX MNXR95149

2. aspartate kinase, irreversible
   L-aspartate + ATP -> 4-Phospho-L-aspartate + ADP  (cytosol)
   Genes: 883121.3.5040.peg or 883121.3.55.peg or 883121.3.567.peg

3. aspartate-semialdehyde dehydrogenase, EC 1.2.1.11
   L-Aspartate 4-semialdehyde + Nicotinamide adenine dinucleotide phosphate + hydrogenphosphate <-> 4-Phospho-L-aspartate + proton + Nicotinamide adenine dinucleotide phosphate - reduced  (cytosol)
   Genes: 883121.3.3474_2.peg or 883121.3.4580_2.peg
   MetaNetX MNXR832

4. choline dehydrogenase, EC 1.1.1.-, 1.1.1.1
   Choline + Nicotinamide adenine dinucleotide -> betaine aldehyde + proton + Nicotinamide adenine dinucleotide - reduced  (cytosol)
   Genes: HMPREF9690_RS10590 or HMPREF9690_RS20050
   Rhea 33054; KEGG R08557; MetaNetX MNXR96697

5. betaine-aldehyde dehydrogenase, EC 1.2.1.8
   betaine aldehyde + Water + Nicotinamide adenine dinucleotide -> glycine betaine + 2 proton + Nicotinamide adenine dinucleotide - reduced  (cytosol)
   Genes: HMPREF9690_RS20045
   Rhea 15308; KEGG R02565; MetaNetX MNXR96237

6. betaine-aldehyde dehydrogenase, EC 1.2.1.8
   betaine aldehyde + Water + Nicotinamide adenine dinucleotide phosphate -> glycine betaine + 2 proton + Nicotinamide adenine dinucleotide phosphate - reduced  (cytosol)
   Genes: HMPREF9690_RS20045
   Rhea 30070; KEGG R02566; MetaNetX MNXR96238

7. pro-D[c]:oxygen oxidoreductase (deaminating), EC 1.4.3.3
   O2 + D-proline -> 1-pyrroline-2-carboxylate + Hydrogen peroxide + proton  (cytosol)
   Genes: HMPREF9690_RS23390
   MetaNetX MNXR68756

8. homoserine dehydrogenase (NADH), EC 1.1.1.3
   L-homoserine + Nicotinamide adenine dinucleotide <-> L-Aspartate 4-semialdehyde + proton + Nicotinamide adenine dinucleotide - reduced  (cytosol)
   Genes: 883121.3.5040_1.peg or 883121.3.567_1.peg
   MetaNetX MNXR3044

9. homoserine dehydrogenase (NADPH), EC 1.1.1.3
   L-homoserine + Nicotinamide adenine dinucleotide phosphate <-> L-Aspartate 4-semialdehyde + proton + Nicotinamide adenine dinucleotide phosphate - reduced  (cytosol)
   Genes: 883121.3.5040.peg or 883121.3.567.peg
   MetaNetX MNXR3045

10. homoserine kinase, EC 2.7.1.39
   ATP + L-homoserine -> ADP + proton + O-phosphonato-L-homoserine(2-)  (cytosol)
   Genes: 883121.3.568_6.peg
   Rhea 13988; KEGG R01771; MetaNetX MNXR100737

11. Threonine Synthase, EC 4.2.3.1
   Water + O-phosphonato-L-homoserine(2-) -> hydrogenphosphate + L-threonine  (cytosol)
   Genes: 883121.3.569.peg
   KEGG R01466; MetaNetX MNXR104846

12. Threonine aldolase
   L-threonine -> Acetaldehyde + Glycine  (cytosol)
   Genes: 883121.3.1508.peg

13. glycine-cleavage complex, EC 1.4.4.2
   Glycine + proton + Lipoylprotein -> S-Aminomethyldihydrolipoylprotein + Carbon dioxide  (cytosol)
   Genes: HMPREF9690_RS06125
   MetaNetX MNXR55549

14. glycine cleavage complex, EC 2.1.2.10
   S-Aminomethyldihydrolipoylprotein + 5,6,7,8-Tetrahydrofolate -> Dihydrolipolprotein + 5,10-Methylenetetrahydrofolate + Ammonium  (cytosol)
   Genes: HMPREF9690_RS06120 and HMPREF9690_RS06115
   MetaNetX MNXR82977

15. glycine-cleavage complex, EC 1.8.1.4
   Dihydrolipolprotein + Nicotinamide adenine dinucleotide -> proton + Lipoylprotein + Nicotinamide adenine dinucleotide - reduced  (cytosol)
   Genes: (HMPREF9690_RS06120 and HMPREF9690_RS06125) or unknown genes and HMPREF9690_RS06120)
   MetaNetX MNXR2572

16. glycine C-acetyltransferase irreversible
   Acetyl-CoA + Glycine -> L-2-amino-3-oxobutanoic acid + Coenzyme A  (cytosol)
   Genes: 883121.3.4781_4.peg

17. L-threonine dehydrogenase, EC 1.1.1.103
   Nicotinamide adenine dinucleotide + L-threonine -> L-2-amino-3-oxobutanoic acid + proton + Nicotinamide adenine dinucleotide - reduced  (cytosol)
   Genes: 883121.3.4780.peg
   MetaNetX MNXR69968

18. L-Threonine Deaminase, EC 4.3.1.19
   L-threonine -> 2-Oxobutanoate + Ammonium  (cytosol)
   Genes: 883121.3.2877_2.peg or 883121.3.5068_3.peg
   KEGG R00996; MetaNetX MNXR104714

19. 3-Phospho-D-glycerateNAD+ 2-oxidoreductase, EC 1.1.1.95
   3-Phospho-D-glycerate + Nicotinamide adenine dinucleotide <-> 3-phosphonatooxypyruvate(3-) + proton + Nicotinamide adenine dinucleotide - reduced  (cytosol)
   Genes: 883121.3.1245.peg or 883121.3.1246.peg or 883121.3.3775.peg or 883121.3.4112.peg or 883121.3.607.peg
   MetaNetX MNXR4184

20. Phosphoserine Transaminase, EC 2.6.1.52
   3-phosphonatooxypyruvate(3-) + L-glutamate -> 2-Oxoglutarate + O-Phospho-L-serine  (cytosol)
   Genes: 883121.3.1547_2.peg
   Rhea 14332; KEGG R04173; MetaNetX MNXR103225

21. Phosphoserine Phosphatase (L-Serine), EC 3.1.3.3
   Water + O-Phospho-L-serine -> hydrogenphosphate + L-serine  (cytosol)
   Genes: 883121.3.3694_6.peg or 883121.3.555_4.peg or 883121.3.860_4.peg
   Rhea 21211; KEGG R00582; MetaNetX MNXR103260

22. glycine hydroxymethyltransferase
   L-serine + 5,6,7,8-Tetrahydrofolate -> Glycine + Water + 5,10-Methylenetetrahydrofolate  (cytosol)
   Genes: 883121.3.3684.peg

23. serine-pyruvate aminotransferase, EC 2.6.1.51
   Pyruvate + L-serine <-> L-alanine + 3-hydroxypyruvate  (cytosol)
   Genes: HMPREF9690_RS17715 and HMPREF9690_RS17715
   KEGG R00585; MetaNetX MNXR104504

24. d_Serine deaminase, EC 4.3.1.18
   D-serine -> Ammonium + Pyruvate  (cytosol)
   Genes: HMPREF9690_RS02290
   MetaNetX MNXR84189

Subsystem: Glycine, serine, alanine, and threonine metabolism